# Protein homeostasis > ubiquitin-proteasome system > membrane-associated protein degradation > chloroplast-associated protein degradation (CHLORAD) > E3 ubiquitin protein ligase (SP1)

Organism: Spirodela polyrhiza
Source: MapMan bin assignment (PLAZA 5.0)

Genes assigned to this bin (1):
- Spipo6G0036200

Identifier: 19.2.4.3.1
Parent bin: Protein homeostasis > ubiquitin-proteasome system > membrane-associated protein degradation > chloroplast-associated protein degradation (CHLORAD)
